ecModel_batch_curated (Yeast-Species-GEMs, ec_Kluyveromyces_marxianus_GEM): Reactions with no subsystem (part 15 of 17)
Organism: Kluyveromyces marxianus
3332 reactions and 596 genes.

2809. 1-phosphatidyl-1D-myo-inositol 4,5-bisphosphate (1-16:1, 2-18:1) transport, cell envelope-ER membrane (reversible)
   1-phosphatidyl-1D-myo-inositol 4,5-bisphosphate (1-16:1, 2-18:1) [endoplasmic reticulum membrane] -> 1-phosphatidyl-1D-myo-inositol 4,5-bisphosphate (1-16:1, 2-18:1) [cell envelope]

2810. 1-phosphatidyl-1D-myo-inositol 4,5-bisphosphate (1-16:1, 2-18:1) transport, nucleus-cytoplasm (reversible)
   1-phosphatidyl-1D-myo-inositol 4,5-bisphosphate (1-16:1, 2-18:1) [cytoplasm] -> 1-phosphatidyl-1D-myo-inositol 4,5-bisphosphate (1-16:1, 2-18:1) [nucleus]

2811. 1-phosphatidyl-1D-myo-inositol 4,5-bisphosphate (1-16:1, 2-18:1) transport, nucleus-cytoplasm
   1-phosphatidyl-1D-myo-inositol 4,5-bisphosphate (1-16:1, 2-18:1) [nucleus] -> 1-phosphatidyl-1D-myo-inositol 4,5-bisphosphate (1-16:1, 2-18:1) [cytoplasm]

2812. 1-phosphatidyl-1D-myo-inositol 4,5-bisphosphate (1-18:0, 2-18:1) transport, cell envelope-cytoplasm
   1-phosphatidyl-1D-myo-inositol 4,5-bisphosphate (1-18:0, 2-18:1) [cell envelope] -> 1-phosphatidyl-1D-myo-inositol 4,5-bisphosphate (1-18:0, 2-18:1) [cytoplasm]

2813. 1-phosphatidyl-1D-myo-inositol 4,5-bisphosphate (1-18:0, 2-18:1) transport, cell envelope-cytoplasm (reversible)
   1-phosphatidyl-1D-myo-inositol 4,5-bisphosphate (1-18:0, 2-18:1) [cytoplasm] -> 1-phosphatidyl-1D-myo-inositol 4,5-bisphosphate (1-18:0, 2-18:1) [cell envelope]

2814. 1-phosphatidyl-1D-myo-inositol 4,5-bisphosphate (1-18:0, 2-18:1) transport, cell envelope-ER membrane
   1-phosphatidyl-1D-myo-inositol 4,5-bisphosphate (1-18:0, 2-18:1) [cell envelope] -> 1-phosphatidyl-1D-myo-inositol 4,5-bisphosphate (1-18:0, 2-18:1) [endoplasmic reticulum membrane]

2815. 1-phosphatidyl-1D-myo-inositol 4,5-bisphosphate (1-18:0, 2-18:1) transport, cell envelope-ER membrane (reversible)
   1-phosphatidyl-1D-myo-inositol 4,5-bisphosphate (1-18:0, 2-18:1) [endoplasmic reticulum membrane] -> 1-phosphatidyl-1D-myo-inositol 4,5-bisphosphate (1-18:0, 2-18:1) [cell envelope]

2816. 1-phosphatidyl-1D-myo-inositol 4,5-bisphosphate (1-18:0, 2-18:1) transport, nucleus-cytoplasm (reversible)
   1-phosphatidyl-1D-myo-inositol 4,5-bisphosphate (1-18:0, 2-18:1) [cytoplasm] -> 1-phosphatidyl-1D-myo-inositol 4,5-bisphosphate (1-18:0, 2-18:1) [nucleus]

2817. 1-phosphatidyl-1D-myo-inositol 4,5-bisphosphate (1-18:0, 2-18:1) transport, nucleus-cytoplasm
   1-phosphatidyl-1D-myo-inositol 4,5-bisphosphate (1-18:0, 2-18:1) [nucleus] -> 1-phosphatidyl-1D-myo-inositol 4,5-bisphosphate (1-18:0, 2-18:1) [cytoplasm]

2818. 1-phosphatidyl-1D-myo-inositol 4,5-bisphosphate (1-18:1, 2-18:1) transport, cell envelope-cytoplasm
   1-phosphatidyl-1D-myo-inositol 4,5-bisphosphate (1-18:1, 2-18:1) [cell envelope] -> 1-phosphatidyl-1D-myo-inositol 4,5-bisphosphate (1-18:1, 2-18:1) [cytoplasm]

2819. 1-phosphatidyl-1D-myo-inositol 4,5-bisphosphate (1-18:1, 2-18:1) transport, cell envelope-cytoplasm (reversible)
   1-phosphatidyl-1D-myo-inositol 4,5-bisphosphate (1-18:1, 2-18:1) [cytoplasm] -> 1-phosphatidyl-1D-myo-inositol 4,5-bisphosphate (1-18:1, 2-18:1) [cell envelope]

2820. 1-phosphatidyl-1D-myo-inositol 4,5-bisphosphate (1-18:1, 2-18:1) transport, cell envelope-ER membrane
   1-phosphatidyl-1D-myo-inositol 4,5-bisphosphate (1-18:1, 2-18:1) [cell envelope] -> 1-phosphatidyl-1D-myo-inositol 4,5-bisphosphate (1-18:1, 2-18:1) [endoplasmic reticulum membrane]

2821. 1-phosphatidyl-1D-myo-inositol 4,5-bisphosphate (1-18:1, 2-18:1) transport, cell envelope-ER membrane (reversible)
   1-phosphatidyl-1D-myo-inositol 4,5-bisphosphate (1-18:1, 2-18:1) [endoplasmic reticulum membrane] -> 1-phosphatidyl-1D-myo-inositol 4,5-bisphosphate (1-18:1, 2-18:1) [cell envelope]

2822. 1-phosphatidyl-1D-myo-inositol 4,5-bisphosphate (1-18:1, 2-18:1) transport, nucleus-cytoplasm (reversible)
   1-phosphatidyl-1D-myo-inositol 4,5-bisphosphate (1-18:1, 2-18:1) [cytoplasm] -> 1-phosphatidyl-1D-myo-inositol 4,5-bisphosphate (1-18:1, 2-18:1) [nucleus]

2823. 1-phosphatidyl-1D-myo-inositol 4,5-bisphosphate (1-18:1, 2-18:1) transport, nucleus-cytoplasm
   1-phosphatidyl-1D-myo-inositol 4,5-bisphosphate (1-18:1, 2-18:1) [nucleus] -> 1-phosphatidyl-1D-myo-inositol 4,5-bisphosphate (1-18:1, 2-18:1) [cytoplasm]

2824. 1-phosphatidyl-1D-myo-inositol 4-phosphate (1-16:0, 2-16:1) transport, cell envelope-cytoplasm
   1-phosphatidyl-1D-myo-inositol 4-phosphate (1-16:0, 2-16:1) [cell envelope] -> 1-phosphatidyl-1D-myo-inositol 4-phosphate (1-16:0, 2-16:1) [cytoplasm]

2825. 1-phosphatidyl-1D-myo-inositol 4-phosphate (1-16:0, 2-16:1) transport, cell envelope-cytoplasm (reversible)
   1-phosphatidyl-1D-myo-inositol 4-phosphate (1-16:0, 2-16:1) [cytoplasm] -> 1-phosphatidyl-1D-myo-inositol 4-phosphate (1-16:0, 2-16:1) [cell envelope]

2826. 1-phosphatidyl-1D-myo-inositol 4-phosphate (1-16:0, 2-16:1) transport, cell envelope-ER membrane
   1-phosphatidyl-1D-myo-inositol 4-phosphate (1-16:0, 2-16:1) [cell envelope] -> 1-phosphatidyl-1D-myo-inositol 4-phosphate (1-16:0, 2-16:1) [endoplasmic reticulum membrane]

2827. 1-phosphatidyl-1D-myo-inositol 4-phosphate (1-16:0, 2-16:1) transport, cell envelope-ER membrane (reversible)
   1-phosphatidyl-1D-myo-inositol 4-phosphate (1-16:0, 2-16:1) [endoplasmic reticulum membrane] -> 1-phosphatidyl-1D-myo-inositol 4-phosphate (1-16:0, 2-16:1) [cell envelope]

2828. 1-phosphatidyl-1D-myo-inositol 4-phosphate (1-16:1, 2-16:1) transport, cell envelope-cytoplasm
   1-phosphatidyl-1D-myo-inositol 4-phosphate (1-16:1, 2-16:1) [cell envelope] -> 1-phosphatidyl-1D-myo-inositol 4-phosphate (1-16:1, 2-16:1) [cytoplasm]

2829. 1-phosphatidyl-1D-myo-inositol 4-phosphate (1-16:1, 2-16:1) transport, cell envelope-cytoplasm (reversible)
   1-phosphatidyl-1D-myo-inositol 4-phosphate (1-16:1, 2-16:1) [cytoplasm] -> 1-phosphatidyl-1D-myo-inositol 4-phosphate (1-16:1, 2-16:1) [cell envelope]

2830. 1-phosphatidyl-1D-myo-inositol 4-phosphate (1-16:1, 2-16:1) transport, cell envelope-ER membrane
   1-phosphatidyl-1D-myo-inositol 4-phosphate (1-16:1, 2-16:1) [cell envelope] -> 1-phosphatidyl-1D-myo-inositol 4-phosphate (1-16:1, 2-16:1) [endoplasmic reticulum membrane]

2831. 1-phosphatidyl-1D-myo-inositol 4-phosphate (1-16:1, 2-16:1) transport, cell envelope-ER membrane (reversible)
   1-phosphatidyl-1D-myo-inositol 4-phosphate (1-16:1, 2-16:1) [endoplasmic reticulum membrane] -> 1-phosphatidyl-1D-myo-inositol 4-phosphate (1-16:1, 2-16:1) [cell envelope]

2832. 1-phosphatidyl-1D-myo-inositol 4-phosphate (1-18:0, 2-16:1) transport, cell envelope-cytoplasm
   1-phosphatidyl-1D-myo-inositol 4-phosphate (1-18:0, 2-16:1) [cell envelope] -> 1-phosphatidyl-1D-myo-inositol 4-phosphate (1-18:0, 2-16:1) [cytoplasm]

2833. 1-phosphatidyl-1D-myo-inositol 4-phosphate (1-18:0, 2-16:1) transport, cell envelope-cytoplasm (reversible)
   1-phosphatidyl-1D-myo-inositol 4-phosphate (1-18:0, 2-16:1) [cytoplasm] -> 1-phosphatidyl-1D-myo-inositol 4-phosphate (1-18:0, 2-16:1) [cell envelope]

2834. 1-phosphatidyl-1D-myo-inositol 4-phosphate (1-18:0, 2-16:1) transport, cell envelope-ER membrane
   1-phosphatidyl-1D-myo-inositol 4-phosphate (1-18:0, 2-16:1) [cell envelope] -> 1-phosphatidyl-1D-myo-inositol 4-phosphate (1-18:0, 2-16:1) [endoplasmic reticulum membrane]

2835. 1-phosphatidyl-1D-myo-inositol 4-phosphate (1-18:0, 2-16:1) transport, cell envelope-ER membrane (reversible)
   1-phosphatidyl-1D-myo-inositol 4-phosphate (1-18:0, 2-16:1) [endoplasmic reticulum membrane] -> 1-phosphatidyl-1D-myo-inositol 4-phosphate (1-18:0, 2-16:1) [cell envelope]

2836. 1-phosphatidyl-1D-myo-inositol 4-phosphate (1-18:1, 2-16:1) transport, cell envelope-cytoplasm
   1-phosphatidyl-1D-myo-inositol 4-phosphate (1-18:1, 2-16:1) [cell envelope] -> 1-phosphatidyl-1D-myo-inositol 4-phosphate (1-18:1, 2-16:1) [cytoplasm]

2837. 1-phosphatidyl-1D-myo-inositol 4-phosphate (1-18:1, 2-16:1) transport, cell envelope-cytoplasm (reversible)
   1-phosphatidyl-1D-myo-inositol 4-phosphate (1-18:1, 2-16:1) [cytoplasm] -> 1-phosphatidyl-1D-myo-inositol 4-phosphate (1-18:1, 2-16:1) [cell envelope]

2838. 1-phosphatidyl-1D-myo-inositol 4-phosphate (1-18:1, 2-16:1) transport, cell envelope-ER membrane
   1-phosphatidyl-1D-myo-inositol 4-phosphate (1-18:1, 2-16:1) [cell envelope] -> 1-phosphatidyl-1D-myo-inositol 4-phosphate (1-18:1, 2-16:1) [endoplasmic reticulum membrane]

2839. 1-phosphatidyl-1D-myo-inositol 4-phosphate (1-18:1, 2-16:1) transport, cell envelope-ER membrane (reversible)
   1-phosphatidyl-1D-myo-inositol 4-phosphate (1-18:1, 2-16:1) [endoplasmic reticulum membrane] -> 1-phosphatidyl-1D-myo-inositol 4-phosphate (1-18:1, 2-16:1) [cell envelope]

2840. 1-phosphatidyl-1D-myo-inositol 4-phosphate (1-16:0, 2-18:1) transport, cell envelope-cytoplasm
   1-phosphatidyl-1D-myo-inositol 4-phosphate (1-16:0, 2-18:1) [cell envelope] -> 1-phosphatidyl-1D-myo-inositol 4-phosphate (1-16:0, 2-18:1) [cytoplasm]

2841. 1-phosphatidyl-1D-myo-inositol 4-phosphate (1-16:0, 2-18:1) transport, cell envelope-cytoplasm (reversible)
   1-phosphatidyl-1D-myo-inositol 4-phosphate (1-16:0, 2-18:1) [cytoplasm] -> 1-phosphatidyl-1D-myo-inositol 4-phosphate (1-16:0, 2-18:1) [cell envelope]

2842. 1-phosphatidyl-1D-myo-inositol 4-phosphate (1-16:0, 2-18:1) transport, cell envelope-ER membrane
   1-phosphatidyl-1D-myo-inositol 4-phosphate (1-16:0, 2-18:1) [cell envelope] -> 1-phosphatidyl-1D-myo-inositol 4-phosphate (1-16:0, 2-18:1) [endoplasmic reticulum membrane]

2843. 1-phosphatidyl-1D-myo-inositol 4-phosphate (1-16:0, 2-18:1) transport, cell envelope-ER membrane (reversible)
   1-phosphatidyl-1D-myo-inositol 4-phosphate (1-16:0, 2-18:1) [endoplasmic reticulum membrane] -> 1-phosphatidyl-1D-myo-inositol 4-phosphate (1-16:0, 2-18:1) [cell envelope]

2844. 1-phosphatidyl-1D-myo-inositol 4-phosphate (1-16:1, 2-18:1) transport, cell envelope-cytoplasm
   1-phosphatidyl-1D-myo-inositol 4-phosphate (1-16:1, 2-18:1) [cell envelope] -> 1-phosphatidyl-1D-myo-inositol 4-phosphate (1-16:1, 2-18:1) [cytoplasm]

2845. 1-phosphatidyl-1D-myo-inositol 4-phosphate (1-16:1, 2-18:1) transport, cell envelope-cytoplasm (reversible)
   1-phosphatidyl-1D-myo-inositol 4-phosphate (1-16:1, 2-18:1) [cytoplasm] -> 1-phosphatidyl-1D-myo-inositol 4-phosphate (1-16:1, 2-18:1) [cell envelope]

2846. 1-phosphatidyl-1D-myo-inositol 4-phosphate (1-16:1, 2-18:1) transport, cell envelope-ER membrane
   1-phosphatidyl-1D-myo-inositol 4-phosphate (1-16:1, 2-18:1) [cell envelope] -> 1-phosphatidyl-1D-myo-inositol 4-phosphate (1-16:1, 2-18:1) [endoplasmic reticulum membrane]

2847. 1-phosphatidyl-1D-myo-inositol 4-phosphate (1-16:1, 2-18:1) transport, cell envelope-ER membrane (reversible)
   1-phosphatidyl-1D-myo-inositol 4-phosphate (1-16:1, 2-18:1) [endoplasmic reticulum membrane] -> 1-phosphatidyl-1D-myo-inositol 4-phosphate (1-16:1, 2-18:1) [cell envelope]

2848. 1-phosphatidyl-1D-myo-inositol 4-phosphate (1-18:0, 2-18:1) transport, cell envelope-cytoplasm
   1-phosphatidyl-1D-myo-inositol 4-phosphate (1-18:0, 2-18:1) [cell envelope] -> 1-phosphatidyl-1D-myo-inositol 4-phosphate (1-18:0, 2-18:1) [cytoplasm]

2849. 1-phosphatidyl-1D-myo-inositol 4-phosphate (1-18:0, 2-18:1) transport, cell envelope-cytoplasm (reversible)
   1-phosphatidyl-1D-myo-inositol 4-phosphate (1-18:0, 2-18:1) [cytoplasm] -> 1-phosphatidyl-1D-myo-inositol 4-phosphate (1-18:0, 2-18:1) [cell envelope]

2850. 1-phosphatidyl-1D-myo-inositol 4-phosphate (1-18:0, 2-18:1) transport, cell envelope-ER membrane
   1-phosphatidyl-1D-myo-inositol 4-phosphate (1-18:0, 2-18:1) [cell envelope] -> 1-phosphatidyl-1D-myo-inositol 4-phosphate (1-18:0, 2-18:1) [endoplasmic reticulum membrane]

2851. 1-phosphatidyl-1D-myo-inositol 4-phosphate (1-18:0, 2-18:1) transport, cell envelope-ER membrane (reversible)
   1-phosphatidyl-1D-myo-inositol 4-phosphate (1-18:0, 2-18:1) [endoplasmic reticulum membrane] -> 1-phosphatidyl-1D-myo-inositol 4-phosphate (1-18:0, 2-18:1) [cell envelope]

2852. 1-phosphatidyl-1D-myo-inositol 4-phosphate (1-18:1, 2-18:1) transport, cell envelope-cytoplasm
   1-phosphatidyl-1D-myo-inositol 4-phosphate (1-18:1, 2-18:1) [cell envelope] -> 1-phosphatidyl-1D-myo-inositol 4-phosphate (1-18:1, 2-18:1) [cytoplasm]

2853. 1-phosphatidyl-1D-myo-inositol 4-phosphate (1-18:1, 2-18:1) transport, cell envelope-cytoplasm (reversible)
   1-phosphatidyl-1D-myo-inositol 4-phosphate (1-18:1, 2-18:1) [cytoplasm] -> 1-phosphatidyl-1D-myo-inositol 4-phosphate (1-18:1, 2-18:1) [cell envelope]

2854. 1-phosphatidyl-1D-myo-inositol 4-phosphate (1-18:1, 2-18:1) transport, cell envelope-ER membrane
   1-phosphatidyl-1D-myo-inositol 4-phosphate (1-18:1, 2-18:1) [cell envelope] -> 1-phosphatidyl-1D-myo-inositol 4-phosphate (1-18:1, 2-18:1) [endoplasmic reticulum membrane]

2855. 1-phosphatidyl-1D-myo-inositol 4-phosphate (1-18:1, 2-18:1) transport, cell envelope-ER membrane (reversible)
   1-phosphatidyl-1D-myo-inositol 4-phosphate (1-18:1, 2-18:1) [endoplasmic reticulum membrane] -> 1-phosphatidyl-1D-myo-inositol 4-phosphate (1-18:1, 2-18:1) [cell envelope]

2856. 1-phosphatidyl-1D-myo-inositol 3,5-bisphosphate (1-16:0, 2-16:1) transport, vacuolar membrane-cytoplasm
   1-phosphatidyl-1D-myo-inositol 3,5-bisphosphate (1-16:0, 2-16:1) [vacuolar membrane] -> 1-phosphatidyl-1D-myo-inositol 3,5-bisphosphate (1-16:0, 2-16:1) [cytoplasm]

2857. 1-phosphatidyl-1D-myo-inositol 3,5-bisphosphate (1-16:0, 2-16:1) transport, vacuolar membrane-cytoplasm (reversible)
   1-phosphatidyl-1D-myo-inositol 3,5-bisphosphate (1-16:0, 2-16:1) [cytoplasm] -> 1-phosphatidyl-1D-myo-inositol 3,5-bisphosphate (1-16:0, 2-16:1) [vacuolar membrane]

2858. 1-phosphatidyl-1D-myo-inositol 3,5-bisphosphate (1-16:0, 2-16:1) transport, vacuolar membrane-cell envelope
   1-phosphatidyl-1D-myo-inositol 3,5-bisphosphate (1-16:0, 2-16:1) [vacuolar membrane] -> 1-phosphatidyl-1D-myo-inositol 3,5-bisphosphate (1-16:0, 2-16:1) [cell envelope]

2859. 1-phosphatidyl-1D-myo-inositol 3,5-bisphosphate (1-16:0, 2-16:1) transport, vacuolar membrane-cell envelope (reversible)
   1-phosphatidyl-1D-myo-inositol 3,5-bisphosphate (1-16:0, 2-16:1) [cell envelope] -> 1-phosphatidyl-1D-myo-inositol 3,5-bisphosphate (1-16:0, 2-16:1) [vacuolar membrane]

2860. 1-phosphatidyl-1D-myo-inositol 3,5-bisphosphate (1-16:1, 2-16:1) transport, vacuolar membrane-cytoplasm
   1-phosphatidyl-1D-myo-inositol 3,5-bisphosphate (1-16:1, 2-16:1) [vacuolar membrane] -> 1-phosphatidyl-1D-myo-inositol 3,5-bisphosphate (1-16:1, 2-16:1) [cytoplasm]

2861. 1-phosphatidyl-1D-myo-inositol 3,5-bisphosphate (1-16:1, 2-16:1) transport, vacuolar membrane-cytoplasm (reversible)
   1-phosphatidyl-1D-myo-inositol 3,5-bisphosphate (1-16:1, 2-16:1) [cytoplasm] -> 1-phosphatidyl-1D-myo-inositol 3,5-bisphosphate (1-16:1, 2-16:1) [vacuolar membrane]

2862. 1-phosphatidyl-1D-myo-inositol 3,5-bisphosphate (1-16:1, 2-16:1) transport, vacuolar membrane-cell envelope
   1-phosphatidyl-1D-myo-inositol 3,5-bisphosphate (1-16:1, 2-16:1) [vacuolar membrane] -> 1-phosphatidyl-1D-myo-inositol 3,5-bisphosphate (1-16:1, 2-16:1) [cell envelope]

2863. 1-phosphatidyl-1D-myo-inositol 3,5-bisphosphate (1-16:1, 2-16:1) transport, vacuolar membrane-cell envelope (reversible)
   1-phosphatidyl-1D-myo-inositol 3,5-bisphosphate (1-16:1, 2-16:1) [cell envelope] -> 1-phosphatidyl-1D-myo-inositol 3,5-bisphosphate (1-16:1, 2-16:1) [vacuolar membrane]

2864. 1-phosphatidyl-1D-myo-inositol 3,5-bisphosphate (1-18:0, 2-16:1) transport, vacuolar membrane-cytoplasm
   1-phosphatidyl-1D-myo-inositol 3,5-bisphosphate (1-18:0, 2-16:1) [vacuolar membrane] -> 1-phosphatidyl-1D-myo-inositol 3,5-bisphosphate (1-18:0, 2-16:1) [cytoplasm]

2865. 1-phosphatidyl-1D-myo-inositol 3,5-bisphosphate (1-18:0, 2-16:1) transport, vacuolar membrane-cytoplasm (reversible)
   1-phosphatidyl-1D-myo-inositol 3,5-bisphosphate (1-18:0, 2-16:1) [cytoplasm] -> 1-phosphatidyl-1D-myo-inositol 3,5-bisphosphate (1-18:0, 2-16:1) [vacuolar membrane]

2866. 1-phosphatidyl-1D-myo-inositol 3,5-bisphosphate (1-18:0, 2-16:1) transport, vacuolar membrane-cell envelope
   1-phosphatidyl-1D-myo-inositol 3,5-bisphosphate (1-18:0, 2-16:1) [vacuolar membrane] -> 1-phosphatidyl-1D-myo-inositol 3,5-bisphosphate (1-18:0, 2-16:1) [cell envelope]

2867. 1-phosphatidyl-1D-myo-inositol 3,5-bisphosphate (1-18:0, 2-16:1) transport, vacuolar membrane-cell envelope (reversible)
   1-phosphatidyl-1D-myo-inositol 3,5-bisphosphate (1-18:0, 2-16:1) [cell envelope] -> 1-phosphatidyl-1D-myo-inositol 3,5-bisphosphate (1-18:0, 2-16:1) [vacuolar membrane]

2868. 1-phosphatidyl-1D-myo-inositol 3,5-bisphosphate (1-18:1, 2-16:1) transport, vacuolar membrane-cytoplasm
   1-phosphatidyl-1D-myo-inositol 3,5-bisphosphate (1-18:1, 2-16:1) [vacuolar membrane] -> 1-phosphatidyl-1D-myo-inositol 3,5-bisphosphate (1-18:1, 2-16:1) [cytoplasm]

2869. 1-phosphatidyl-1D-myo-inositol 3,5-bisphosphate (1-18:1, 2-16:1) transport, vacuolar membrane-cytoplasm (reversible)
   1-phosphatidyl-1D-myo-inositol 3,5-bisphosphate (1-18:1, 2-16:1) [cytoplasm] -> 1-phosphatidyl-1D-myo-inositol 3,5-bisphosphate (1-18:1, 2-16:1) [vacuolar membrane]

2870. 1-phosphatidyl-1D-myo-inositol 3,5-bisphosphate (1-18:1, 2-16:1) transport, vacuolar membrane-cell envelope
   1-phosphatidyl-1D-myo-inositol 3,5-bisphosphate (1-18:1, 2-16:1) [vacuolar membrane] -> 1-phosphatidyl-1D-myo-inositol 3,5-bisphosphate (1-18:1, 2-16:1) [cell envelope]

2871. 1-phosphatidyl-1D-myo-inositol 3,5-bisphosphate (1-18:1, 2-16:1) transport, vacuolar membrane-cell envelope (reversible)
   1-phosphatidyl-1D-myo-inositol 3,5-bisphosphate (1-18:1, 2-16:1) [cell envelope] -> 1-phosphatidyl-1D-myo-inositol 3,5-bisphosphate (1-18:1, 2-16:1) [vacuolar membrane]

2872. 1-phosphatidyl-1D-myo-inositol 3,5-bisphosphate (1-16:0, 2-18:1) transport, vacuolar membrane-cytoplasm
   1-phosphatidyl-1D-myo-inositol 3,5-bisphosphate (1-16:0, 2-18:1) [vacuolar membrane] -> 1-phosphatidyl-1D-myo-inositol 3,5-bisphosphate (1-16:0, 2-18:1) [cytoplasm]

2873. 1-phosphatidyl-1D-myo-inositol 3,5-bisphosphate (1-16:0, 2-18:1) transport, vacuolar membrane-cytoplasm (reversible)
   1-phosphatidyl-1D-myo-inositol 3,5-bisphosphate (1-16:0, 2-18:1) [cytoplasm] -> 1-phosphatidyl-1D-myo-inositol 3,5-bisphosphate (1-16:0, 2-18:1) [vacuolar membrane]

2874. 1-phosphatidyl-1D-myo-inositol 3,5-bisphosphate (1-16:0, 2-18:1) transport, vacuolar membrane-cell envelope
   1-phosphatidyl-1D-myo-inositol 3,5-bisphosphate (1-16:0, 2-18:1) [vacuolar membrane] -> 1-phosphatidyl-1D-myo-inositol 3,5-bisphosphate (1-16:0, 2-18:1) [cell envelope]

2875. 1-phosphatidyl-1D-myo-inositol 3,5-bisphosphate (1-16:0, 2-18:1) transport, vacuolar membrane-cell envelope (reversible)
   1-phosphatidyl-1D-myo-inositol 3,5-bisphosphate (1-16:0, 2-18:1) [cell envelope] -> 1-phosphatidyl-1D-myo-inositol 3,5-bisphosphate (1-16:0, 2-18:1) [vacuolar membrane]

2876. 1-phosphatidyl-1D-myo-inositol 3,5-bisphosphate (1-16:1, 2-18:1) transport, vacuolar membrane-cytoplasm
   1-phosphatidyl-1D-myo-inositol 3,5-bisphosphate (1-16:1, 2-18:1) [vacuolar membrane] -> 1-phosphatidyl-1D-myo-inositol 3,5-bisphosphate (1-16:1, 2-18:1) [cytoplasm]

2877. 1-phosphatidyl-1D-myo-inositol 3,5-bisphosphate (1-16:1, 2-18:1) transport, vacuolar membrane-cytoplasm (reversible)
   1-phosphatidyl-1D-myo-inositol 3,5-bisphosphate (1-16:1, 2-18:1) [cytoplasm] -> 1-phosphatidyl-1D-myo-inositol 3,5-bisphosphate (1-16:1, 2-18:1) [vacuolar membrane]

2878. 1-phosphatidyl-1D-myo-inositol 3,5-bisphosphate (1-16:1, 2-18:1) transport, vacuolar membrane-cell envelope
   1-phosphatidyl-1D-myo-inositol 3,5-bisphosphate (1-16:1, 2-18:1) [vacuolar membrane] -> 1-phosphatidyl-1D-myo-inositol 3,5-bisphosphate (1-16:1, 2-18:1) [cell envelope]

2879. 1-phosphatidyl-1D-myo-inositol 3,5-bisphosphate (1-16:1, 2-18:1) transport, vacuolar membrane-cell envelope (reversible)
   1-phosphatidyl-1D-myo-inositol 3,5-bisphosphate (1-16:1, 2-18:1) [cell envelope] -> 1-phosphatidyl-1D-myo-inositol 3,5-bisphosphate (1-16:1, 2-18:1) [vacuolar membrane]

2880. 1-phosphatidyl-1D-myo-inositol 3,5-bisphosphate (1-18:0, 2-18:1) transport, vacuolar membrane-cytoplasm
   1-phosphatidyl-1D-myo-inositol 3,5-bisphosphate (1-18:0, 2-18:1) [vacuolar membrane] -> 1-phosphatidyl-1D-myo-inositol 3,5-bisphosphate (1-18:0, 2-18:1) [cytoplasm]

2881. 1-phosphatidyl-1D-myo-inositol 3,5-bisphosphate (1-18:0, 2-18:1) transport, vacuolar membrane-cytoplasm (reversible)
   1-phosphatidyl-1D-myo-inositol 3,5-bisphosphate (1-18:0, 2-18:1) [cytoplasm] -> 1-phosphatidyl-1D-myo-inositol 3,5-bisphosphate (1-18:0, 2-18:1) [vacuolar membrane]

2882. 1-phosphatidyl-1D-myo-inositol 3,5-bisphosphate (1-18:0, 2-18:1) transport, vacuolar membrane-cell envelope
   1-phosphatidyl-1D-myo-inositol 3,5-bisphosphate (1-18:0, 2-18:1) [vacuolar membrane] -> 1-phosphatidyl-1D-myo-inositol 3,5-bisphosphate (1-18:0, 2-18:1) [cell envelope]

2883. 1-phosphatidyl-1D-myo-inositol 3,5-bisphosphate (1-18:0, 2-18:1) transport, vacuolar membrane-cell envelope (reversible)
   1-phosphatidyl-1D-myo-inositol 3,5-bisphosphate (1-18:0, 2-18:1) [cell envelope] -> 1-phosphatidyl-1D-myo-inositol 3,5-bisphosphate (1-18:0, 2-18:1) [vacuolar membrane]

2884. 1-phosphatidyl-1D-myo-inositol 3,5-bisphosphate (1-18:1, 2-18:1) transport, vacuolar membrane-cytoplasm
   1-phosphatidyl-1D-myo-inositol 3,5-bisphosphate (1-18:1, 2-18:1) [vacuolar membrane] -> 1-phosphatidyl-1D-myo-inositol 3,5-bisphosphate (1-18:1, 2-18:1) [cytoplasm]

2885. 1-phosphatidyl-1D-myo-inositol 3,5-bisphosphate (1-18:1, 2-18:1) transport, vacuolar membrane-cytoplasm (reversible)
   1-phosphatidyl-1D-myo-inositol 3,5-bisphosphate (1-18:1, 2-18:1) [cytoplasm] -> 1-phosphatidyl-1D-myo-inositol 3,5-bisphosphate (1-18:1, 2-18:1) [vacuolar membrane]

2886. 1-phosphatidyl-1D-myo-inositol 3,5-bisphosphate (1-18:1, 2-18:1) transport, vacuolar membrane-cell envelope
   1-phosphatidyl-1D-myo-inositol 3,5-bisphosphate (1-18:1, 2-18:1) [vacuolar membrane] -> 1-phosphatidyl-1D-myo-inositol 3,5-bisphosphate (1-18:1, 2-18:1) [cell envelope]

2887. 1-phosphatidyl-1D-myo-inositol 3,5-bisphosphate (1-18:1, 2-18:1) transport, vacuolar membrane-cell envelope (reversible)
   1-phosphatidyl-1D-myo-inositol 3,5-bisphosphate (1-18:1, 2-18:1) [cell envelope] -> 1-phosphatidyl-1D-myo-inositol 3,5-bisphosphate (1-18:1, 2-18:1) [vacuolar membrane]

2888. TAG (1-16:0, 2-16:1, 3-16:0) transport, ER membrane-lipid particle
   triglyceride (1-16:0, 2-16:1, 3-16:0) [endoplasmic reticulum membrane] -> triglyceride (1-16:0, 2-16:1, 3-16:0) [lipid particle]

2889. TAG (1-16:0, 2-16:1, 3-16:0) transport, ER membrane-lipid particle (reversible)
   triglyceride (1-16:0, 2-16:1, 3-16:0) [lipid particle] -> triglyceride (1-16:0, 2-16:1, 3-16:0) [endoplasmic reticulum membrane]

2890. TAG (1-16:0, 2-16:1, 3-16:1) transport, ER membrane-lipid particle
   triglyceride (1-16:0, 2-16:1, 3-16:1) [endoplasmic reticulum membrane] -> triglyceride (1-16:0, 2-16:1, 3-16:1) [lipid particle]

2891. TAG (1-16:0, 2-16:1, 3-16:1) transport, ER membrane-lipid particle (reversible)
   triglyceride (1-16:0, 2-16:1, 3-16:1) [lipid particle] -> triglyceride (1-16:0, 2-16:1, 3-16:1) [endoplasmic reticulum membrane]

2892. TAG (1-16:0, 2-16:1, 3-18:0) transport, ER membrane-lipid particle
   triglyceride (1-16:0, 2-16:1, 3-18:0) [endoplasmic reticulum membrane] -> triglyceride (1-16:0, 2-16:1, 3-18:0) [lipid particle]

2893. TAG (1-16:0, 2-16:1, 3-18:0) transport, ER membrane-lipid particle (reversible)
   triglyceride (1-16:0, 2-16:1, 3-18:0) [lipid particle] -> triglyceride (1-16:0, 2-16:1, 3-18:0) [endoplasmic reticulum membrane]

2894. TAG (1-16:0, 2-16:1, 3-18:1) transport, ER membrane-lipid particle
   triglyceride (1-16:0, 2-16:1, 3-18:1) [endoplasmic reticulum membrane] -> triglyceride (1-16:0, 2-16:1, 3-18:1) [lipid particle]

2895. TAG (1-16:0, 2-16:1, 3-18:1) transport, ER membrane-lipid particle (reversible)
   triglyceride (1-16:0, 2-16:1, 3-18:1) [lipid particle] -> triglyceride (1-16:0, 2-16:1, 3-18:1) [endoplasmic reticulum membrane]

2896. TAG (1-16:1, 2-16:1, 3-16:0) transport, ER membrane-lipid particle
   triglyceride (1-16:1, 2-16:1, 3-16:0) [endoplasmic reticulum membrane] -> triglyceride (1-16:1, 2-16:1, 3-16:0) [lipid particle]

2897. TAG (1-16:1, 2-16:1, 3-16:0) transport, ER membrane-lipid particle (reversible)
   triglyceride (1-16:1, 2-16:1, 3-16:0) [lipid particle] -> triglyceride (1-16:1, 2-16:1, 3-16:0) [endoplasmic reticulum membrane]

2898. TAG (1-16:1, 2-16:1, 3-16:1) transport, ER membrane-lipid particle
   triglyceride (1-16:1, 2-16:1, 3-16:1) [endoplasmic reticulum membrane] -> triglyceride (1-16:1, 2-16:1, 3-16:1) [lipid particle]

2899. TAG (1-16:1, 2-16:1, 3-16:1) transport, ER membrane-lipid particle (reversible)
   triglyceride (1-16:1, 2-16:1, 3-16:1) [lipid particle] -> triglyceride (1-16:1, 2-16:1, 3-16:1) [endoplasmic reticulum membrane]

2900. TAG (1-16:1, 2-16:1, 3-18:0) transport, ER membrane-lipid particle
   triglyceride (1-16:1, 2-16:1, 3-18:0) [endoplasmic reticulum membrane] -> triglyceride (1-16:1, 2-16:1, 3-18:0) [lipid particle]

2901. TAG (1-16:1, 2-16:1, 3-18:0) transport, ER membrane-lipid particle (reversible)
   triglyceride (1-16:1, 2-16:1, 3-18:0) [lipid particle] -> triglyceride (1-16:1, 2-16:1, 3-18:0) [endoplasmic reticulum membrane]

2902. TAG (1-16:1, 2-16:1, 3-18:1) transport, ER membrane-lipid particle
   triglyceride (1-16:1, 2-16:1, 3-18:1) [endoplasmic reticulum membrane] -> triglyceride (1-16:1, 2-16:1, 3-18:1) [lipid particle]

2903. TAG (1-16:1, 2-16:1, 3-18:1) transport, ER membrane-lipid particle (reversible)
   triglyceride (1-16:1, 2-16:1, 3-18:1) [lipid particle] -> triglyceride (1-16:1, 2-16:1, 3-18:1) [endoplasmic reticulum membrane]

2904. TAG (1-18:0, 2-16:1, 3-16:0) transport, ER membrane-lipid particle
   triglyceride (1-18:0, 2-16:1, 3-16:0) [endoplasmic reticulum membrane] -> triglyceride (1-18:0, 2-16:1, 3-16:0) [lipid particle]

2905. TAG (1-18:0, 2-16:1, 3-16:0) transport, ER membrane-lipid particle (reversible)
   triglyceride (1-18:0, 2-16:1, 3-16:0) [lipid particle] -> triglyceride (1-18:0, 2-16:1, 3-16:0) [endoplasmic reticulum membrane]

2906. TAG (1-18:0, 2-16:1, 3-16:1) transport, ER membrane-lipid particle
   triglyceride (1-18:0, 2-16:1, 3-16:1) [endoplasmic reticulum membrane] -> triglyceride (1-18:0, 2-16:1, 3-16:1) [lipid particle]

2907. TAG (1-18:0, 2-16:1, 3-16:1) transport, ER membrane-lipid particle (reversible)
   triglyceride (1-18:0, 2-16:1, 3-16:1) [lipid particle] -> triglyceride (1-18:0, 2-16:1, 3-16:1) [endoplasmic reticulum membrane]

2908. TAG (1-18:0, 2-16:1, 3-18:0) transport, ER membrane-lipid particle
   triglyceride (1-18:0, 2-16:1, 3-18:0) [endoplasmic reticulum membrane] -> triglyceride (1-18:0, 2-16:1, 3-18:0) [lipid particle]

2909. TAG (1-18:0, 2-16:1, 3-18:0) transport, ER membrane-lipid particle (reversible)
   triglyceride (1-18:0, 2-16:1, 3-18:0) [lipid particle] -> triglyceride (1-18:0, 2-16:1, 3-18:0) [endoplasmic reticulum membrane]

2910. TAG (1-18:0, 2-16:1, 3-18:1) transport, ER membrane-lipid particle
   triglyceride (1-18:0, 2-16:1, 3-18:1) [endoplasmic reticulum membrane] -> triglyceride (1-18:0, 2-16:1, 3-18:1) [lipid particle]

2911. TAG (1-18:0, 2-16:1, 3-18:1) transport, ER membrane-lipid particle (reversible)
   triglyceride (1-18:0, 2-16:1, 3-18:1) [lipid particle] -> triglyceride (1-18:0, 2-16:1, 3-18:1) [endoplasmic reticulum membrane]

2912. TAG (1-18:1, 2-16:1, 3-16:0) transport, ER membrane-lipid particle
   triglyceride (1-18:1, 2-16:1, 3-16:0) [endoplasmic reticulum membrane] -> triglyceride (1-18:1, 2-16:1, 3-16:0) [lipid particle]

2913. TAG (1-18:1, 2-16:1, 3-16:0) transport, ER membrane-lipid particle (reversible)
   triglyceride (1-18:1, 2-16:1, 3-16:0) [lipid particle] -> triglyceride (1-18:1, 2-16:1, 3-16:0) [endoplasmic reticulum membrane]

2914. TAG (1-18:1, 2-16:1, 3-16:1) transport, ER membrane-lipid particle
   triglyceride (1-18:1, 2-16:1, 3-16:1) [endoplasmic reticulum membrane] -> triglyceride (1-18:1, 2-16:1, 3-16:1) [lipid particle]

2915. TAG (1-18:1, 2-16:1, 3-16:1) transport, ER membrane-lipid particle (reversible)
   triglyceride (1-18:1, 2-16:1, 3-16:1) [lipid particle] -> triglyceride (1-18:1, 2-16:1, 3-16:1) [endoplasmic reticulum membrane]

2916. TAG (1-18:1, 2-16:1, 3-18:0) transport, ER membrane-lipid particle
   triglyceride (1-18:1, 2-16:1, 3-18:0) [endoplasmic reticulum membrane] -> triglyceride (1-18:1, 2-16:1, 3-18:0) [lipid particle]

2917. TAG (1-18:1, 2-16:1, 3-18:0) transport, ER membrane-lipid particle (reversible)
   triglyceride (1-18:1, 2-16:1, 3-18:0) [lipid particle] -> triglyceride (1-18:1, 2-16:1, 3-18:0) [endoplasmic reticulum membrane]

2918. TAG (1-18:1, 2-16:1, 3-18:1) transport, ER membrane-lipid particle
   triglyceride (1-18:1, 2-16:1, 3-18:1) [endoplasmic reticulum membrane] -> triglyceride (1-18:1, 2-16:1, 3-18:1) [lipid particle]

2919. TAG (1-18:1, 2-16:1, 3-18:1) transport, ER membrane-lipid particle (reversible)
   triglyceride (1-18:1, 2-16:1, 3-18:1) [lipid particle] -> triglyceride (1-18:1, 2-16:1, 3-18:1) [endoplasmic reticulum membrane]

2920. TAG (1-16:0, 2-18:1, 3-16:0) transport, ER membrane-lipid particle
   triglyceride (1-16:0, 2-18:1, 3-16:0) [endoplasmic reticulum membrane] -> triglyceride (1-16:0, 2-18:1, 3-16:0) [lipid particle]

2921. TAG (1-16:0, 2-18:1, 3-16:0) transport, ER membrane-lipid particle (reversible)
   triglyceride (1-16:0, 2-18:1, 3-16:0) [lipid particle] -> triglyceride (1-16:0, 2-18:1, 3-16:0) [endoplasmic reticulum membrane]

2922. TAG (1-16:0, 2-18:1, 3-16:1) transport, ER membrane-lipid particle
   triglyceride (1-16:0, 2-18:1, 3-16:1) [endoplasmic reticulum membrane] -> triglyceride (1-16:0, 2-18:1, 3-16:1) [lipid particle]

2923. TAG (1-16:0, 2-18:1, 3-16:1) transport, ER membrane-lipid particle (reversible)
   triglyceride (1-16:0, 2-18:1, 3-16:1) [lipid particle] -> triglyceride (1-16:0, 2-18:1, 3-16:1) [endoplasmic reticulum membrane]

2924. TAG (1-16:0, 2-18:1, 3-18:0) transport, ER membrane-lipid particle
   triglyceride (1-16:0, 2-18:1, 3-18:0) [endoplasmic reticulum membrane] -> triglyceride (1-16:0, 2-18:1, 3-18:0) [lipid particle]

2925. TAG (1-16:0, 2-18:1, 3-18:0) transport, ER membrane-lipid particle (reversible)
   triglyceride (1-16:0, 2-18:1, 3-18:0) [lipid particle] -> triglyceride (1-16:0, 2-18:1, 3-18:0) [endoplasmic reticulum membrane]

2926. TAG (1-16:0, 2-18:1, 3-18:1) transport, ER membrane-lipid particle
   triglyceride (1-16:0, 2-18:1, 3-18:1) [endoplasmic reticulum membrane] -> triglyceride (1-16:0, 2-18:1, 3-18:1) [lipid particle]

2927. TAG (1-16:0, 2-18:1, 3-18:1) transport, ER membrane-lipid particle (reversible)
   triglyceride (1-16:0, 2-18:1, 3-18:1) [lipid particle] -> triglyceride (1-16:0, 2-18:1, 3-18:1) [endoplasmic reticulum membrane]

2928. TAG (1-16:1, 2-18:1, 3-16:0) transport, ER membrane-lipid particle
   triglyceride (1-16:1, 2-18:1, 3-16:0) [endoplasmic reticulum membrane] -> triglyceride (1-16:1, 2-18:1, 3-16:0) [lipid particle]

2929. TAG (1-16:1, 2-18:1, 3-16:0) transport, ER membrane-lipid particle (reversible)
   triglyceride (1-16:1, 2-18:1, 3-16:0) [lipid particle] -> triglyceride (1-16:1, 2-18:1, 3-16:0) [endoplasmic reticulum membrane]

2930. TAG (1-16:1, 2-18:1, 3-16:1) transport, ER membrane-lipid particle
   triglyceride (1-16:1, 2-18:1, 3-16:1) [endoplasmic reticulum membrane] -> triglyceride (1-16:1, 2-18:1, 3-16:1) [lipid particle]

2931. TAG (1-16:1, 2-18:1, 3-16:1) transport, ER membrane-lipid particle (reversible)
   triglyceride (1-16:1, 2-18:1, 3-16:1) [lipid particle] -> triglyceride (1-16:1, 2-18:1, 3-16:1) [endoplasmic reticulum membrane]

2932. TAG (1-16:1, 2-18:1, 3-18:0) transport, ER membrane-lipid particle
   triglyceride (1-16:1, 2-18:1, 3-18:0) [endoplasmic reticulum membrane] -> triglyceride (1-16:1, 2-18:1, 3-18:0) [lipid particle]

2933. TAG (1-16:1, 2-18:1, 3-18:0) transport, ER membrane-lipid particle (reversible)
   triglyceride (1-16:1, 2-18:1, 3-18:0) [lipid particle] -> triglyceride (1-16:1, 2-18:1, 3-18:0) [endoplasmic reticulum membrane]

2934. TAG (1-16:1, 2-18:1, 3-18:1) transport, ER membrane-lipid particle
   triglyceride (1-16:1, 2-18:1, 3-18:1) [endoplasmic reticulum membrane] -> triglyceride (1-16:1, 2-18:1, 3-18:1) [lipid particle]

2935. TAG (1-16:1, 2-18:1, 3-18:1) transport, ER membrane-lipid particle (reversible)
   triglyceride (1-16:1, 2-18:1, 3-18:1) [lipid particle] -> triglyceride (1-16:1, 2-18:1, 3-18:1) [endoplasmic reticulum membrane]

2936. TAG (1-18:0, 2-18:1, 3-16:0) transport, ER membrane-lipid particle
   triglyceride (1-18:0, 2-18:1, 3-16:0) [endoplasmic reticulum membrane] -> triglyceride (1-18:0, 2-18:1, 3-16:0) [lipid particle]

2937. TAG (1-18:0, 2-18:1, 3-16:0) transport, ER membrane-lipid particle (reversible)
   triglyceride (1-18:0, 2-18:1, 3-16:0) [lipid particle] -> triglyceride (1-18:0, 2-18:1, 3-16:0) [endoplasmic reticulum membrane]

2938. TAG (1-18:0, 2-18:1, 3-16:1) transport, ER membrane-lipid particle
   triglyceride (1-18:0, 2-18:1, 3-16:1) [endoplasmic reticulum membrane] -> triglyceride (1-18:0, 2-18:1, 3-16:1) [lipid particle]

2939. TAG (1-18:0, 2-18:1, 3-16:1) transport, ER membrane-lipid particle (reversible)
   triglyceride (1-18:0, 2-18:1, 3-16:1) [lipid particle] -> triglyceride (1-18:0, 2-18:1, 3-16:1) [endoplasmic reticulum membrane]

2940. TAG (1-18:0, 2-18:1, 3-18:0) transport, ER membrane-lipid particle
   triglyceride (1-18:0, 2-18:1, 3-18:0) [endoplasmic reticulum membrane] -> triglyceride (1-18:0, 2-18:1, 3-18:0) [lipid particle]

2941. TAG (1-18:0, 2-18:1, 3-18:0) transport, ER membrane-lipid particle (reversible)
   triglyceride (1-18:0, 2-18:1, 3-18:0) [lipid particle] -> triglyceride (1-18:0, 2-18:1, 3-18:0) [endoplasmic reticulum membrane]

2942. TAG (1-18:0, 2-18:1, 3-18:1) transport, ER membrane-lipid particle
   triglyceride (1-18:0, 2-18:1, 3-18:1) [endoplasmic reticulum membrane] -> triglyceride (1-18:0, 2-18:1, 3-18:1) [lipid particle]

2943. TAG (1-18:0, 2-18:1, 3-18:1) transport, ER membrane-lipid particle (reversible)
   triglyceride (1-18:0, 2-18:1, 3-18:1) [lipid particle] -> triglyceride (1-18:0, 2-18:1, 3-18:1) [endoplasmic reticulum membrane]

2944. TAG (1-18:1, 2-18:1, 3-16:0) transport, ER membrane-lipid particle
   triglyceride (1-18:1, 2-18:1, 3-16:0) [endoplasmic reticulum membrane] -> triglyceride (1-18:1, 2-18:1, 3-16:0) [lipid particle]

2945. TAG (1-18:1, 2-18:1, 3-16:0) transport, ER membrane-lipid particle (reversible)
   triglyceride (1-18:1, 2-18:1, 3-16:0) [lipid particle] -> triglyceride (1-18:1, 2-18:1, 3-16:0) [endoplasmic reticulum membrane]

2946. TAG (1-18:1, 2-18:1, 3-16:1) transport, ER membrane-lipid particle
   triglyceride (1-18:1, 2-18:1, 3-16:1) [endoplasmic reticulum membrane] -> triglyceride (1-18:1, 2-18:1, 3-16:1) [lipid particle]

2947. TAG (1-18:1, 2-18:1, 3-16:1) transport, ER membrane-lipid particle (reversible)
   triglyceride (1-18:1, 2-18:1, 3-16:1) [lipid particle] -> triglyceride (1-18:1, 2-18:1, 3-16:1) [endoplasmic reticulum membrane]

2948. TAG (1-18:1, 2-18:1, 3-18:0) transport, ER membrane-lipid particle
   triglyceride (1-18:1, 2-18:1, 3-18:0) [endoplasmic reticulum membrane] -> triglyceride (1-18:1, 2-18:1, 3-18:0) [lipid particle]

2949. TAG (1-18:1, 2-18:1, 3-18:0) transport, ER membrane-lipid particle (reversible)
   triglyceride (1-18:1, 2-18:1, 3-18:0) [lipid particle] -> triglyceride (1-18:1, 2-18:1, 3-18:0) [endoplasmic reticulum membrane]

2950. TAG (1-18:1, 2-18:1, 3-18:1) transport, ER membrane-lipid particle
   triglyceride (1-18:1, 2-18:1, 3-18:1) [endoplasmic reticulum membrane] -> triglyceride (1-18:1, 2-18:1, 3-18:1) [lipid particle]

2951. TAG (1-18:1, 2-18:1, 3-18:1) transport, ER membrane-lipid particle (reversible)
   triglyceride (1-18:1, 2-18:1, 3-18:1) [lipid particle] -> triglyceride (1-18:1, 2-18:1, 3-18:1) [endoplasmic reticulum membrane]

2952. ergosteryl palmitoleate transport, ER membrane-lipid particle
   ergosteryl palmitoleate [endoplasmic reticulum membrane] -> ergosteryl palmitoleate [lipid particle]

2953. ergosteryl palmitoleate transport, ER membrane-lipid particle (reversible)
   ergosteryl palmitoleate [lipid particle] -> ergosteryl palmitoleate [endoplasmic reticulum membrane]